# Biosynthesis of various plant secondary metabolites - Nakamurella sp. PAMC28650
KEGG pathway naka00999
Organism: Nakamurella sp. PAMC28650 (Prokaryotes > Bacteria > Actinomycetota > Nakamurella)
The steps and any description are KEGG's general ones. This genome's genes are matched to them by orthology.
Class: Metabolism > Biosynthesis of other secondary metabolites

Reactions:
  L-Methionine => S-Adenosyl-L-methionine. Orthophosphate + Diphosphate + S-Adenosyl-L-methionine <=> ATP + L-Methionine + H2O (R00177, EC 2.5.1.6). Catalysed by S-adenosylmethionine synthetase: H7F38_11450.
  cis-beta-D-Glucosyl-2-hydroxycinnamate => cis-2-Hydroxycinnamate. cis-beta-D-Glucosyl-2-hydroxycinnamate + H2O <=> cis-2-Hydroxycinnamate + D-Glucose (R04998, EC 3.2.1.21). Catalysed by beta-glucosidase: H7F38_04080, H7F38_04775, H7F38_12150; beta-glucosidase: H7F38_00200, H7F38_02790.
